L-tryptophan degradation via kynurenine pathway in Roseivivax sediminis

Class: Amino-acid degradation. Proteins placed by automatic annotation (unreviewed entries).

Sub-pathway: L-kynurenine from L-tryptophan
Step 1 of 2: tryptophan 2,3-dioxygenase (EC 1.13.11.11). Genes: kynA (SAMN04515678_1085, A0A1I1Z4C4)
  L-tryptophan + O2 = N-formyl-L-kynurenine [RHEA:24536]
